A KEGG organism pathway
Organism: Microcaecilia unicolor (Eukaryotes > Animals > Amphibians > Gymnophiona)
Projected from a reference pathway through KEGG orthologs, so not all of it need apply to this organism.

## Reaction sequence 1
1) L-Glutamate => 4-Aminobutanoate. L-Glutamate <=> 4-Aminobutanoate + CO2 (R00261, EC 4.1.1.15). Catalysed by glutamate decarboxylase: GAD2 (115460073), 115470195, GAD1 (115475112).
2) 4-Aminobutanoate <=> Succinate semialdehyde. 4-Aminobutanoate + 2-Oxoglutarate <=> Succinate semialdehyde + L-Glutamate (R01648, EC 2.6.1.19). Catalysed by 4-aminobutyrate aminotransferase / (S)-3-amino-2-methylpropionate transaminase: ABAT (115476044).
3) Succinate semialdehyde => Succinate. Succinate semialdehyde + NAD+ + H2O <=> Succinate + NADH + H+ (R00713, EC 1.2.1.24). Catalysed by succinate-semialdehyde dehydrogenase: ALDH5A1 (115475600).

## Reaction sequence 2 (genes listed for only part of it)
1) Acetyl-CoA <=> Acetoacetyl-CoA. 2 Acetyl-CoA <=> CoA + Acetoacetyl-CoA (R00238, EC 2.3.1.9). Catalysed by acetyl-CoA C-acetyltransferase: ACAT2 (115466846), ACAT1 (115468502).
2) Acetoacetyl-CoA + Acetyl-CoA => (S)-3-Hydroxy-3-methylglutaryl-CoA. (S)-3-Hydroxy-3-methylglutaryl-CoA + CoA <=> Acetyl-CoA + H2O + Acetoacetyl-CoA (R01978, EC 2.3.3.10). Catalysed by hydroxymethylglutaryl-CoA synthase: HMGCS1 (115462968), HMGCS2 (115472411).
3) (S)-3-Hydroxy-3-methylglutaryl-CoA => Acetoacetate + Acetyl-CoA. (S)-3-Hydroxy-3-methylglutaryl-CoA <=> Acetyl-CoA + Acetoacetate (R01360, EC 4.1.3.4). Catalysed by hydroxymethylglutaryl-CoA lyase: HMGCLL1 (115467207), HMGCL (115479762).
4) Acetoacetate <=> (R)-3-Hydroxybutanoate. (R)-3-Hydroxybutanoate + NAD+ <=> Acetoacetate + NADH + H+ (R01361, EC 1.1.1.30). Catalysed by 3-hydroxybutyrate dehydrogenase: BDH1 (115478946), 115478989.
5) From the product of step 3: Acetoacetate => Acetone. Reaction R01366. No gene is listed for this step.

## Further reactions
* Acetoacetate <=> Acetoacetyl-CoA. Succinyl-CoA + Acetoacetate <=> Succinate + Acetoacetyl-CoA (R00410, EC 2.8.3.5). Catalysed by 3-oxoacid CoA-transferase: OXCT1 (115462963).
* Acetoacetate => Acetoacetyl-CoA. ATP + Acetoacetate + CoA <=> AMP + Diphosphate + Acetoacetyl-CoA (R01357, EC 6.2.1.16). Catalysed by acetoacetyl-CoA synthetase: AACS (115480580).
* Butanoyl-CoA => Crotonoyl-CoA. Butanoyl-CoA + FAD <=> FADH2 + Crotonoyl-CoA (R01175, EC 1.3.8.1). Catalysed by butyryl-CoA dehydrogenase: ACADS (115480011).
* Butanoic acid => Butanoyl-CoA. ATP + Butanoic acid + CoA <=> AMP + Diphosphate + Butanoyl-CoA (R01176, EC 6.2.1.2). Catalysed by medium-chain acyl-CoA synthetase: 115476124, 115476411.
* Crotonoyl-CoA <=> (S)-3-Hydroxybutanoyl-CoA. (S)-3-Hydroxybutanoyl-CoA <=> Crotonoyl-CoA + H2O (R03026, EC 4.2.1.17). Catalysed by enoyl-CoA hydratase: ECHS1 (115470213); enoyl-CoA hydratase / 3-hydroxyacyl-CoA dehydrogenase / 3,2-trans-enoyl-CoA isomerase: EHHADH (115473831); enoyl-CoA hydratase / long-chain 3-hydroxyacyl-CoA dehydrogenase: 115467008.
* (S)-3-Hydroxybutanoyl-CoA <=> Acetoacetyl-CoA. (S)-3-Hydroxybutanoyl-CoA + NAD+ <=> Acetoacetyl-CoA + NADH + H+ (R01975, EC 1.1.1.35). Catalysed by 3-hydroxyacyl-CoA dehydrogenase: HADH (115461171); enoyl-CoA hydratase / 3-hydroxyacyl-CoA dehydrogenase / 3,2-trans-enoyl-CoA isomerase: EHHADH.
* 2-Oxoglutarate => 2-Hydroxyglutarate. 2-Hydroxyglutarate + FAD <=> 2-Oxoglutarate + FADH2 (R03534, EC 1.1.99.2). Catalysed by 2-hydroxyglutarate dehydrogenase: L2HGDH (115478101).

Name of this pathway: Butanoate metabolism - Microcaecilia unicolor
KEGG pathway muo00650
Class: Metabolism > Carbohydrate metabolism

## Modules complete in this genome
* GABA (gamma-Aminobutyrate) shunt (M00027)
